Organism: Homo sapiens

Components:
- SAP18 (Histone deacetylase complex subunit SAP18, UniProt O00422)
- NKTR (NK-tumor recognition protein, UniProt P30414)
- RNPS1 (RNA-binding protein with serine-rich domain 1, UniProt Q15287)
- RSBN1L (Lysine-specific demethylase RSBN1L, UniProt Q6PCB5)
- SETD2 (Histone-lysine N-methyltransferase SETD2, UniProt Q9BYW2)
- NFKBIL1 (NF-kappa-B inhibitor-like protein 1, UniProt Q9UBC1)
- GPATCH8 (G patch domain-containing protein 8, UniProt Q9UKJ3)
- ACIN1 (Apoptotic chromatin condensation inducer in the nucleus, UniProt Q9UKV3)

hu.MAP: huMAP3_08769.1
Evidence: machine learning method evidence used in automatic assertion (ECO:0008004)

Complex: Predicted complex ACIN1-GPATCH8-NFKBIL1-NKTR and others
Complex Portal accession: CPX-13001